One subsystem of Minicystis-rosea (paromita98/RECONSTRUCTION-OF-GENOME-SCALE-METABOLIC-MODEL), a genome-scale metabolic model of Minicystis rosea: 5 reactions and 2 genes.

- H2O + NADP -> Phosphate + NAD in the cytosol. NADP+ 2'-phosphohydrolase (EC 3.1.3.2), encoded by NZ_CP016211_1_3183265_3184752.
- H2O + FMN -> Riboflavin + Phosphate in the cytosol. Riboflavin-5-phosphate phosphohydrolase (acid optimum) (EC 3.1.3.2), encoded by NZ_CP016211_1_3183265_3184752.
- H2O + Glycerone-phosphate -> Phosphate + Glycerone in the cytosol. Glycerone phosphate phosphohydrolase (alkaline optimum) (EC 3.1.3.1), encoded by NZ_CP016211_1_12350071_12348518 or NZ_CP016211_1_3183265_3184752.
- H2O + Thiamine phosphate -> Phosphate + Thiamin in the cytosol. thiamin monophosphate phosphohydrolase (EC 3.1.3.1), encoded by NZ_CP016211_1_12350071_12348518 or NZ_CP016211_1_3183265_3184752.
- H2O + 4-Nitrophenyl phosphate -> Phosphate + PNP in the cytosol. 4-Nitrophenyl phosphate phosphohydrolase (EC 3.1.3.1), encoded by NZ_CP016211_1_12350071_12348518 or NZ_CP016211_1_3183265_3184752.

Genes: NZ_CP016211_1_3183265_3184752, NZ_CP016211_1_12350071_12348518

Subsystem: phosphate acquisition